Glycine biosynthesis in Cesiribacter andamanensis AMV16

Class: Amino-acid biosynthesis. Proteins placed by automatic annotation (unreviewed entries).

Sub-pathway: glycine from L-serine
Step 1 of 1: glycine hydroxymethyltransferase (EC 2.1.2.1). Genes: glyA (ADICEAN_00490, M7NAP8)
  (6R)-5,10-methylene-5,6,7,8-tetrahydrofolate + glycine + H2O = (6S)-5,6,7,8-tetrahydrofolate + L-serine [RHEA:15481]
